5-phospho-alpha-D-ribose 1-diphosphate biosynthesis in Kangiella koreensis DSM 16069

Class: Metabolic intermediate biosynthesis. Proteins placed by automatic annotation (unreviewed entries).

Sub-pathway: 5-phospho-alpha-D-ribose 1-diphosphate from D-ribose 5-phosphate (route I)
Step 1 of 1: ribose-phosphate diphosphokinase (EC 2.7.6.1). Genes: prs (Kkor_0626, C7R9F5)
  D-ribose 5-phosphate + ATP = 5-phospho-alpha-D-ribose 1-diphosphate + AMP + H(+) [RHEA:15609]
